Organism: Peteryoungia glycinendophytica. Proteins placed by automatic annotation (unreviewed entries).

Other members. Genes: FJQ55_03465 (A0A504U8Y5)

Pathway: nitrate reduction (assimilation) (nitrogen metabolism) in Peteryoungia glycinendophytica.
